Organism: Xenopus tropicalis

Ligands in cell-cell communication lists:
1. alcam: listed by ConnectomeDB2025; inferred from the human pair; PMID 31300520
2. [this receptor]: listed by ConnectomeDB2025; inferred from the human pair; PMID 22983139
3. ncan: listed by ConnectomeDB2025; inferred from the human pair; PMID 10934197
4. sema3a: listed by ConnectomeDB2025; inferred from the human pair; PMID 15121181

Receptor: l1cam